Organism: Homo sapiens

Components:
1. MYBPHL (Myosin-binding protein H-like, UniProt A2RUH7)
2. H3-4 (Histone H3.1t, UniProt Q16695)
3. PLEKHA6 (Pleckstrin homology domain-containing family A member 6, UniProt Q9Y2H5)

hu.MAP: huMAP3_15277.1
Evidence: machine learning method evidence used in automatic assertion (ECO:0008004)

Complex: Predicted complex H3-4-MYBPHL-PLEKHA6
Complex Portal accession: CPX-20723